UMP biosynthesis via de novo pathway in Microbacterium protaetiae

Class: Pyrimidine metabolism. Proteins placed by automatic annotation (unreviewed entries).

Sub-pathway: (S)-dihydroorotate from bicarbonate
Step 1 of 3: carbamoyl-phosphate synthase (glutamine-hydrolyzing) (EC 6.3.5.5); glutaminase (EC 3.5.1.2). Genes: carA (ET475_15465, A0A4P6EFR5)
  hydrogencarbonate + L-glutamine + 2 ATP + H2O = carbamoyl phosphate + L-glutamate + 2 ADP + phosphate + 2 H(+) [RHEA:18633]
  L-glutamine + H2O = L-glutamate + NH4(+) [RHEA:15889]
Step 1 of 3: carbamoyl-phosphate synthase (glutamine-hydrolyzing) (EC 6.3.5.5); carbamoyl-phosphate synthase (ammonia) (EC 6.3.4.16). Genes: carB (ET475_15460, A0A4P6EIX9)
  hydrogencarbonate + L-glutamine + 2 ATP + H2O = carbamoyl phosphate + L-glutamate + 2 ADP + phosphate + 2 H(+) [RHEA:18633]
  hydrogencarbonate + NH4(+) + 2 ATP = carbamoyl phosphate + 2 ADP + phosphate + 2 H(+) [RHEA:18029]
Step 2 of 3: aspartate carbamoyltransferase (EC 2.1.3.2). Genes: pyrB (ET475_15480, A0A4P6EI67)
  carbamoyl phosphate + L-aspartate = N-carbamoyl-L-aspartate + phosphate + H(+) [RHEA:20013]
Step 3 of 3: dihydroorotase (EC 3.5.2.3). Genes: pyrC (ET475_15475, A0A4P6EFS7)
  (S)-dihydroorotate + H2O = N-carbamoyl-L-aspartate + H(+) [RHEA:24296]

Sub-pathway: orotate from (S)-dihydroorotate (quinone route)
Step 1 of 1: dihydroorotate dehydrogenase (quinone) (EC 1.3.5.2). Genes: pyrD (ET475_17440, A0A4P6EGY1)
  (S)-dihydroorotate + a quinone = orotate + a quinol [RHEA:30187]

Sub-pathway: UMP from orotate
Step 1 of 2: orotate phosphoribosyltransferase (EC 2.4.2.10). Genes: pyrE (ET475_04800, A0A4P6ECL3)
  orotidine 5'-phosphate + diphosphate = orotate + 5-phospho-alpha-D-ribose 1-diphosphate [RHEA:10380]
Step 2 of 2: orotidine-5'-phosphate decarboxylase (EC 4.1.1.23). Genes: pyrF (ET475_15455, A0A4P6ET76)
  orotidine 5'-phosphate + H(+) = UMP + CO2 [RHEA:11596]

Not placed at a step:
Member. Genes: pyrD (ET475_00125, A0A4P6E950)
  (S)-dihydroorotate + A = orotate + AH2 [RHEA:18073]
